L-phenylalanine biosynthesis in Ustilaginoidea virens

Class: Amino-acid biosynthesis. Proteins placed by automatic annotation (unreviewed entries).

Sub-pathway: phenylpyruvate from prephenate
Step 1 of 1: prephenate dehydratase (EC 4.2.1.51). Genes: UV8b_06459 (A0A8E5MJ37)
  prephenate + H(+) = 3-phenylpyruvate + CO2 + H2O [RHEA:21648]
